A KEGG organism pathway
Organism: Aquila chrysaetos chrysaetos (golden eagle) (Eukaryotes > Animals > Birds > Accipitriformes)
Projected from a reference pathway through KEGG orthologs, so not all of it need apply to this organism.

Reaction sequence 1
1. L-Glutamate => 4-Aminobutanoate. L-Glutamate <=> 4-Aminobutanoate + CO2 (R00261, EC 4.1.1.15). Catalysed by glutamate decarboxylase: GAD2 (115339551), GAD1 (115342487).
2. 4-Aminobutanoate <=> Succinate semialdehyde. 4-Aminobutanoate + 2-Oxoglutarate <=> Succinate semialdehyde + L-Glutamate (R01648, EC 2.6.1.19). Catalysed by 4-aminobutyrate aminotransferase / (S)-3-amino-2-methylpropionate transaminase: ABAT (115336005).
3. Succinate semialdehyde => Succinate. Succinate semialdehyde + NAD+ + H2O <=> Succinate + NADH + H+ (R00713, EC 1.2.1.24). Catalysed by succinate-semialdehyde dehydrogenase: ALDH5A1 (115353060).

Reaction sequence 2 (genes listed for only part of it)
1. Acetyl-CoA <=> Acetoacetyl-CoA. 2 Acetyl-CoA <=> CoA + Acetoacetyl-CoA (R00238, EC 2.3.1.9). Catalysed by acetyl-CoA C-acetyltransferase: ACAT2 (115344254), ACAT1 (115353272).
2. Acetoacetyl-CoA + Acetyl-CoA => (S)-3-Hydroxy-3-methylglutaryl-CoA. (S)-3-Hydroxy-3-methylglutaryl-CoA + CoA <=> Acetyl-CoA + H2O + Acetoacetyl-CoA (R01978, EC 2.3.3.10). Catalysed by hydroxymethylglutaryl-CoA synthase: HMGCS1 (115337475), HMGCS2 (115349562), 121232760.
3. (S)-3-Hydroxy-3-methylglutaryl-CoA => Acetoacetate + Acetyl-CoA. (S)-3-Hydroxy-3-methylglutaryl-CoA <=> Acetyl-CoA + Acetoacetate (R01360, EC 4.1.3.4). Catalysed by hydroxymethylglutaryl-CoA lyase: HMGCLL1 (115351200), HMGCL (115351509).
4. Acetoacetate <=> (R)-3-Hydroxybutanoate. (R)-3-Hydroxybutanoate + NAD+ <=> Acetoacetate + NADH + H+ (R01361, EC 1.1.1.30). Catalysed by 3-hydroxybutyrate dehydrogenase: BDH1 (115347036), 115347037.
5. From the product of step 3: Acetoacetate => Acetone. Reaction R01366. No gene is listed for this step.

Further reactions
  Acetoacetate <=> Acetoacetyl-CoA. Succinyl-CoA + Acetoacetate <=> Succinate + Acetoacetyl-CoA (R00410, EC 2.8.3.5). Catalysed by 3-oxoacid CoA-transferase: OXCT1 (115336773).
  Acetoacetate => Acetoacetyl-CoA. ATP + Acetoacetate + CoA <=> AMP + Diphosphate + Acetoacetyl-CoA (R01357, EC 6.2.1.16). Catalysed by acetoacetyl-CoA synthetase: AACS (115345982).
  Butanoyl-CoA => Crotonoyl-CoA. Butanoyl-CoA + FAD <=> FADH2 + Crotonoyl-CoA (R01175, EC 1.3.8.1). Catalysed by butyryl-CoA dehydrogenase: ACADS (115346164).
  Butanoic acid => Butanoyl-CoA. ATP + Butanoic acid + CoA <=> AMP + Diphosphate + Butanoyl-CoA (R01176, EC 6.2.1.2). Catalysed by medium-chain acyl-CoA synthetase: 115335576, 115335994.
  Crotonoyl-CoA <=> (S)-3-Hydroxybutanoyl-CoA. (S)-3-Hydroxybutanoyl-CoA <=> Crotonoyl-CoA + H2O (R03026, EC 4.2.1.17). Catalysed by enoyl-CoA hydratase: ECHS1 (115348031); enoyl-CoA hydratase / 3-hydroxyacyl-CoA dehydrogenase / 3,2-trans-enoyl-CoA isomerase: EHHADH (115347400); enoyl-CoA hydratase / long-chain 3-hydroxyacyl-CoA dehydrogenase: HADHA (115351165).
  (S)-3-Hydroxybutanoyl-CoA <=> Acetoacetyl-CoA. (S)-3-Hydroxybutanoyl-CoA + NAD+ <=> Acetoacetyl-CoA + NADH + H+ (R01975, EC 1.1.1.35). Catalysed by 3-hydroxyacyl-CoA dehydrogenase: HADH (115340676); enoyl-CoA hydratase / 3-hydroxyacyl-CoA dehydrogenase / 3,2-trans-enoyl-CoA isomerase: EHHADH.
  2-Oxoglutarate => 2-Hydroxyglutarate. 2-Hydroxyglutarate + FAD <=> 2-Oxoglutarate + FADH2 (R03534, EC 1.1.99.2). Catalysed by 2-hydroxyglutarate dehydrogenase: L2HGDH (115351825).

Name of this pathway: Butanoate metabolism - Aquila chrysaetos chrysaetos (golden eagle)
KEGG pathway achc00650
Class: Metabolism > Carbohydrate metabolism

Modules complete in this genome
  GABA (gamma-Aminobutyrate) shunt (M00027)
